MapMan bin: RNA biosynthesis > DNA-dependent RNA polymerase (Pol) complexes > Pol I-V shared regulatory components > subunit 11
Species: Carpinus fangiana
Database: MapMan bin assignment (PLAZA 5.0)
Identifier: 15.1.6.9
Parent bin: RNA biosynthesis > DNA-dependent RNA polymerase (Pol) complexes > Pol I-V shared regulatory components

Genes assigned to this bin (4):
- Cfa010792
- Cfa026890
- Cfa020872
- Cfa011625
